One subsystem of EMBL GEMs Cupriavidus necator N 1, a genome-scale metabolic model of Cupriavidus necator N 1: 9 reactions and 6 genes.
The model file names no subsystems; reactions are grouped by the subsystem or pathway that their identifiers have in BiGG, VMH, KEGG or MetaCyc, so a group may be only a fragment of its pathway.

1. D alanyl aminopeptidase, EC 3.4.13.22
   D-Alanyl-D-alanine + H2O → 2 D-Alanine  (extracellular space)
   Genes: WP_013956994.1

2. Dihydroxy acid dehydratase  2 3 dihydroxy 3 methylpentanoate
   (R)-2,3-Dihydroxy-3-methylpentanoate → H2O + R 2 Oxo 3 methylpentanoate  (cytosol)
   Genes: WP_013959483.1

3. Isoleucine dehydrogenase, EC 1.4.1.20, 1.4.1.9
   H2O + L-Isoleucine + NAD+ ⇌ H+ + NADH + Ammonium + R 2 Oxo 3 methylpentanoate  (cytosol)
   Genes: WP_013952106.1

4. Gamma glutamyltransferase, EC 3.4.19, 3.4.19.13
   Reduced glutathione + H2O ⇌ Cys-Gly + L-Glutamate  (extracellular space)
   Genes: WP_013953617.1

5. Histidinol phosphate transaminase, EC 2.6.1.9
   L-Glutamate + 3-(Imidazol-4-yl)-2-oxopropyl phosphate → 2-Oxoglutarate + H+ + L-Histidinol phosphate  (cytosol)
   Genes: WP_013955844.1

6. Methylmalonate semialdehyde dehydrogenase  acylating
   CoA + NAD+ + S Methylmalonate semialdehyde → CO2 + NADH + Propanoyl-CoA  (cytosol)

7. 5 deoxyribos 5 ylhomocysteinase, EC 4.4.1.21
   H2O + S-Ribosyl-L-homocysteine → L-Homocysteine + D-Ribose  (cytosol)

8. L methionine S oxide reductase  trdrd, EC 1.8.4.13, 1.8.4.14
   Reduced thioredoxin + L Methionine S oxide → H2O + L-Methionine + Oxidized thioredoxin  (cytosol)
   Genes: WP_013957602.1

9. L methionine S oxide reductase  H2O2
   Hydrogen peroxide + L-Methionine → H2O + L Methionine S oxide  (cytosol)
   Genes: WP_013957602.1

Genes: WP_013956994.1, WP_013959483.1, WP_013953617.1, WP_013955844.1, WP_013952106.1, WP_013957602.1

Subsystem: Amino acids and related molecules